Organism: Cucumis sativus
Source: MapMan bin assignment (MapMan store resource 536)

Genes assigned to this bin (1):
- csav3_1g013180

MapMan bin: Protein translocation > plasmodesmata intercellular trafficking > regulatory protein (SIEL)
Identifier: 23.6.1
Parent bin: Protein translocation > plasmodesmata intercellular trafficking
